# Lipoic acid metabolism - Pseudoalteromonas tunicata
KEGG pathway ptu00785
Organism: Pseudoalteromonas tunicata (Prokaryotes > Bacteria > other Gammaproteobacteria > Pseudoalteromonas)
Derived from the reference map by orthology, which does not show that the pathway is active here.
Class: Metabolism > Metabolism of cofactors and vitamins

[Pyruvate oxidation, pyruvate => acetyl-CoA (module M00307, complete in this genome)]
1. Pyruvate + Thiamin diphosphate => 2-(alpha-Hydroxyethyl)thiamine diphosphate. Pyruvate + Thiamin diphosphate <=> 2-(alpha-Hydroxyethyl)thiamine diphosphate + CO2 (R00014, EC 1.2.4.1). Catalysed by pyruvate dehydrogenase E1 component: aceE (PTUN_a0845).
2. 2-(alpha-Hydroxyethyl)thiamine diphosphate + Enzyme N6-(lipoyl)lysine <=> [Dihydrolipoyllysine-residue acetyltransferase] S-acetyldihydrolipoyllysine + Thiamin diphosphate (R03270, EC 1.2.4.1). Catalysed by pyruvate dehydrogenase E1 component: aceE.
3. [Dihydrolipoyllysine-residue acetyltransferase] S-acetyldihydrolipoyllysine => Acetyl-CoA + Enzyme N6-(dihydrolipoyl)lysine. Acetyl-CoA + Enzyme N6-(dihydrolipoyl)lysine <=> CoA + [Dihydrolipoyllysine-residue acetyltransferase] S-acetyldihydrolipoyllysine (R02569, EC 2.3.1.12). Catalysed by pyruvate dehydrogenase E2 component (dihydrolipoyllysine-residue acetyltransferase): pdhC (PTUN_a0846).
- Alternative to steps 1-3: Pyruvate => Acetyl-CoA. Pyruvate + CoA + NAD+ <=> Acetyl-CoA + CO2 + NADH + H+ (R00209, EC 1.2.1.104). Catalysed by pyruvate dehydrogenase E1 component: aceE; dihydrolipoyl dehydrogenase: pdhD (PTUN_a0847); pyruvate dehydrogenase E2 component (dihydrolipoyllysine-residue acetyltransferase): pdhC.
4. Enzyme N6-(dihydrolipoyl)lysine <=> Enzyme N6-(lipoyl)lysine. Enzyme N6-(dihydrolipoyl)lysine + NAD+ <=> Enzyme N6-(lipoyl)lysine + NADH + H+ (R07618, EC 1.8.1.4). Catalysed by dihydrolipoyl dehydrogenase: pdhD.

[Lipoic acid biosynthesis, plants and bacteria, octanoyl-ACP => dihydrolipoyl-E2/H (module M00881, complete in this genome)]
1. Octanoyl-[acp] => [Lipoyl-carrier protein E2]-N6-octanoyl-L-lysine. Octanoyl-[acp] + Lipoyl-carrier protein E2 <=> [Lipoyl-carrier protein E2]-N6-octanoyl-L-lysine + Acyl-carrier protein (R12427, EC 2.3.1.181). Catalysed by lipoyl(octanoyl) transferase: lipB (PTUN_a1457).
2. [Lipoyl-carrier protein E2]-N6-octanoyl-L-lysine => Enzyme N6-(dihydrolipoyl)lysine. [Lipoyl-carrier protein E2]-N6-octanoyl-L-lysine + [Fe-S] cluster scaffold protein carrying a [4Fe-4S]2+ cluster + 2 S-Adenosyl-L-methionine + 2 Reduced [2Fe-2S] ferredoxin + 8 H+ <=> Enzyme N6-(dihydrolipoyl)lysine + [Fe-S] cluster scaffold protein + 2 Hydrogen sulfide + 4 Fe2+ + 2 L-Methionine + 2 5'-Deoxyadenosine + 2 Oxidized [2Fe-2S] ferredoxin (R12423, EC 2.8.1.8). Catalysed by lipoyl synthase: lipA (PTUN_a1455).
3. From the substrate of step 1: Octanoyl-[acp] => [Glycine cleavage system H]-N6-octanoyl-L-lysine. Octanoyl-[acp] + Glycine cleavage system H <=> [Glycine cleavage system H]-N6-octanoyl-L-lysine + Acyl-carrier protein (R12428, EC 2.3.1.181). Catalysed by lipoyl(octanoyl) transferase: lipB.
4. [Glycine cleavage system H]-N6-octanoyl-L-lysine => Dihydrolipoylprotein. [Glycine cleavage system H]-N6-octanoyl-L-lysine + [Fe-S] cluster scaffold protein carrying a [4Fe-4S]2+ cluster + 2 S-Adenosyl-L-methionine + 2 Reduced [2Fe-2S] ferredoxin + 8 H+ <=> Dihydrolipoylprotein + [Fe-S] cluster scaffold protein + 2 Hydrogen sulfide + 4 Fe2+ + 2 L-Methionine + 2 5'-Deoxyadenosine + 2 Oxidized [2Fe-2S] ferredoxin (R12424, EC 2.8.1.8). Catalysed by lipoyl synthase: lipA.

[Glycine cleavage system (module M00621, complete in this genome)]
1. Glycine + Lipoylprotein <=> [Protein]-S8-aminomethyldihydrolipoyllysine + CO2 (R03425, EC 1.4.4.2). Catalysed by glycine cleavage system P protein (glycine dehydrogenase): gcvP (PTUN_a1153).
2. [Protein]-S8-aminomethyldihydrolipoyllysine + Tetrahydrofolate <=> Dihydrolipoylprotein + 5,10-Methylenetetrahydrofolate + Ammonia (R04125, EC 2.1.2.10). Catalysed by glycine cleavage system T protein (aminomethyltransferase): gcvT (PTUN_a1150).
3. Dihydrolipoylprotein <=> Lipoylprotein. Dihydrolipoylprotein + NAD+ <=> Lipoylprotein + NADH + H+ (R03815, EC 1.8.1.4). Catalysed by dihydrolipoyl dehydrogenase: pdhD.
4. From the substrate of step 2: Glycine + Tetrahydrofolate => Ammonia + 5,10-Methylenetetrahydrofolate. Glycine + Tetrahydrofolate + NAD+ <=> 5,10-Methylenetetrahydrofolate + Ammonia + CO2 + NADH + H+ (R01221, EC 1.4.1.27). Catalysed by glycine cleavage system P protein (glycine dehydrogenase): gcvP; dihydrolipoyl dehydrogenase: pdhD; glycine cleavage system T protein (aminomethyltransferase): gcvT; glycine cleavage system H protein: gcvH (PTUN_a1151).

[Further reactions]
- Links Enzyme N6-(dihydrolipoyl)lysine + 2-Methylpropanoyl-CoA and [Dihydrolipoyllysine-residue (2-methylpropanoyl)transferase] S-(2-methylpropanoyl)dihydrolipoyllysine. 2-Methylpropanoyl-CoA + Enzyme N6-(dihydrolipoyl)lysine <=> CoA + [Dihydrolipoyllysine-residue (2-methylpropanoyl)transferase] S-(2-methylpropanoyl)dihydrolipoyllysine (R02662, EC 2.3.1.168). Catalysed by 2-oxoisovalerate dehydrogenase E2 component (dihydrolipoyl transacylase): bkdB (PTUN_a2018).
- Links Enzyme N6-(dihydrolipoyl)lysine + (S)-2-Methylbutanoyl-CoA and [Dihydrolipoyllysine-residue (2-methylpropanoyl)transferase] S-(2-methylbutanoyl)dihydrolipoyllysine. (S)-2-Methylbutanoyl-CoA + Enzyme N6-(dihydrolipoyl)lysine <=> CoA + [Dihydrolipoyllysine-residue (2-methylpropanoyl)transferase] S-(2-methylbutanoyl)dihydrolipoyllysine (R03174, EC 2.3.1.168). Catalysed by 2-oxoisovalerate dehydrogenase E2 component (dihydrolipoyl transacylase): bkdB.
- Links Enzyme N6-(dihydrolipoyl)lysine + 3-Methylbutanoyl-CoA and [Dihydrolipoyllysine-residue (2-methylpropanoyl)transferase] S-(3-methylbutanoyl)dihydrolipoyllysine. 3-Methylbutanoyl-CoA + Enzyme N6-(dihydrolipoyl)lysine <=> CoA + [Dihydrolipoyllysine-residue (2-methylpropanoyl)transferase] S-(3-methylbutanoyl)dihydrolipoyllysine (R04097, EC 2.3.1.168). Catalysed by 2-oxoisovalerate dehydrogenase E2 component (dihydrolipoyl transacylase): bkdB.
- 2-Oxoglutarate + Thiamin diphosphate => 3-Carboxy-1-hydroxypropyl-ThPP. 2-Oxoglutarate + Thiamin diphosphate <=> 3-Carboxy-1-hydroxypropyl-ThPP + CO2 (R00621, EC 1.2.4.2). Catalysed by 2-oxoglutarate dehydrogenase E1 component: sucA (PTUN_a2003).
- 3-Carboxy-1-hydroxypropyl-ThPP + Enzyme N6-(lipoyl)lysine <=> [Dihydrolipoyllysine-residue succinyltransferase] S-succinyldihydrolipoyllysine + Thiamin diphosphate (R03316, EC 1.2.4.2). Catalysed by 2-oxoglutarate dehydrogenase E1 component: sucA.
- Links Thiamin diphosphate + 3-Methyl-2-oxobutanoic acid and 2-Methyl-1-hydroxypropyl-ThPP. 3-Methyl-2-oxobutanoic acid + Thiamin diphosphate <=> 2-Methyl-1-hydroxypropyl-ThPP + CO2 (R07599, EC 1.2.4.4). Catalysed by 2-oxoisovalerate dehydrogenase E1 component subunit alpha: bkdA1 (PTUN_a2016); 2-oxoisovalerate dehydrogenase E1 component subunit beta: bkdA2 (PTUN_a2017).
- Links 2-Methyl-1-hydroxypropyl-ThPP + Enzyme N6-(lipoyl)lysine and Thiamin diphosphate + [Dihydrolipoyllysine-residue (2-methylpropanoyl)transferase] S-(2-methylpropanoyl)dihydrolipoyllysine. 2-Methyl-1-hydroxypropyl-ThPP + Enzyme N6-(lipoyl)lysine <=> [Dihydrolipoyllysine-residue (2-methylpropanoyl)transferase] S-(2-methylpropanoyl)dihydrolipoyllysine + Thiamin diphosphate (R07600, EC 1.2.4.4). Catalysed by 2-oxoisovalerate dehydrogenase E1 component subunit alpha: bkdA1; 2-oxoisovalerate dehydrogenase E1 component subunit beta: bkdA2.
- Links Thiamin diphosphate + 4-Methyl-2-oxopentanoate and 3-Methyl-1-hydroxybutyl-ThPP. 4-Methyl-2-oxopentanoate + Thiamin diphosphate <=> 3-Methyl-1-hydroxybutyl-ThPP + CO2 (R07601, EC 1.2.4.4). Catalysed by 2-oxoisovalerate dehydrogenase E1 component subunit alpha: bkdA1; 2-oxoisovalerate dehydrogenase E1 component subunit beta: bkdA2.
- Links 3-Methyl-1-hydroxybutyl-ThPP + Enzyme N6-(lipoyl)lysine and Thiamin diphosphate + [Dihydrolipoyllysine-residue (2-methylpropanoyl)transferase] S-(3-methylbutanoyl)dihydrolipoyllysine. 3-Methyl-1-hydroxybutyl-ThPP + Enzyme N6-(lipoyl)lysine <=> [Dihydrolipoyllysine-residue (2-methylpropanoyl)transferase] S-(3-methylbutanoyl)dihydrolipoyllysine + Thiamin diphosphate (R07602, EC 1.2.4.4). Catalysed by 2-oxoisovalerate dehydrogenase E1 component subunit alpha: bkdA1; 2-oxoisovalerate dehydrogenase E1 component subunit beta: bkdA2.
- Links Thiamin diphosphate + (S)-3-Methyl-2-oxopentanoic acid and 2-Methyl-1-hydroxybutyl-ThPP. (S)-3-Methyl-2-oxopentanoic acid + Thiamin diphosphate <=> 2-Methyl-1-hydroxybutyl-ThPP + CO2 (R07603, EC 1.2.4.4). Catalysed by 2-oxoisovalerate dehydrogenase E1 component subunit alpha: bkdA1; 2-oxoisovalerate dehydrogenase E1 component subunit beta: bkdA2.
- Links 2-Methyl-1-hydroxybutyl-ThPP + Enzyme N6-(lipoyl)lysine and Thiamin diphosphate + [Dihydrolipoyllysine-residue (2-methylpropanoyl)transferase] S-(2-methylbutanoyl)dihydrolipoyllysine. 2-Methyl-1-hydroxybutyl-ThPP + Enzyme N6-(lipoyl)lysine <=> [Dihydrolipoyllysine-residue (2-methylpropanoyl)transferase] S-(2-methylbutanoyl)dihydrolipoyllysine + Thiamin diphosphate (R07604, EC 1.2.4.4). Catalysed by 2-oxoisovalerate dehydrogenase E1 component subunit alpha: bkdA1; 2-oxoisovalerate dehydrogenase E1 component subunit beta: bkdA2.
- [Dihydrolipoyllysine-residue succinyltransferase] S-glutaryldihydrolipoyllysine => Enzyme N6-(dihydrolipoyl)lysine + Glutaryl-CoA. Glutaryl-CoA + Enzyme N6-(dihydrolipoyl)lysine <=> CoA + [Dihydrolipoyllysine-residue succinyltransferase] S-glutaryldihydrolipoyllysine (R02571, EC 2.3.1.61). Catalysed by 2-oxoglutarate dehydrogenase E2 component (dihydrolipoamide succinyltransferase): sucB (PTUN_a2004).
- [Dihydrolipoyllysine-residue succinyltransferase] S-succinyldihydrolipoyllysine => Succinyl-CoA + Enzyme N6-(dihydrolipoyl)lysine. Succinyl-CoA + Enzyme N6-(dihydrolipoyl)lysine <=> CoA + [Dihydrolipoyllysine-residue succinyltransferase] S-succinyldihydrolipoyllysine (R02570, EC 2.3.1.61). Catalysed by 2-oxoglutarate dehydrogenase E2 component (dihydrolipoamide succinyltransferase): sucB.

[Modules complete in this genome]
- Glycine cleavage system (M00621)
- Pyruvate oxidation, pyruvate => acetyl-CoA (M00307)
- Lipoic acid biosynthesis, plants and bacteria, octanoyl-ACP => dihydrolipoyl-E2/H (M00881)
